One subsystem of EMBL GEMs Nocardia brasiliensis ATCC 700358 HUJEG 1, a genome-scale metabolic model of Nocardia brasiliensis ATCC 700358 HUJEG 1: 59 reactions and 2 genes.
The model file names no subsystems; reactions are grouped by the subsystem or pathway that their identifiers have in BiGG, VMH, KEGG or MetaCyc, so a group may be only a fragment of its pathway.

- 3 Hydroxyphenylacetic acid [extracellular space] ⇌ 3 Hydroxyphenylacetic acid [periplasm]. 3 hydroxyphenylacetic acid transport via diffusion extracellular to periplasm, encoded by WP_014983719.1 or WP_041562664.1.
- L-alanine-D-glutamate-meso-2,6-diaminoheptanedioate-D-alanine [extracellular space] ⇌ L-alanine-D-glutamate-meso-2,6-diaminoheptanedioate-D-alanine [periplasm]. LalaDgluMdapDala (pentapeptide) transport via diffusion (extracellular to periplasm), no gene assigned.
- 2-Oxoglutarate [extracellular space] ⇌ 2-Oxoglutarate [periplasm]. Alpha-ketoglutarate transport via diffusion (extracellular to periplasm), no gene assigned.
- Allantoin [extracellular space] ⇌ Allantoin [periplasm]. Allantoin transport via diffusion (extracellular to periplasm), no gene assigned.
- AMP [extracellular space] ⇌ AMP [periplasm]. AMP transport via diffusion (extracellular to periplasm), no gene assigned.
- N-Acetyl-D-glucosamine(anhydrous)N-Acetylmuramic acid [extracellular space] ⇌ N-Acetyl-D-glucosamine(anhydrous)N-Acetylmuramic acid [periplasm]. GlcNAc-anhMurNAc transport via diffusion (extracellular to periplasm), no gene assigned.
- Arsenite [extracellular space] ⇌ Arsenite [periplasm]. Arsenite transport via diffusion (extracellular to periplasm), no gene assigned.
- L-Aspartate [extracellular space] ⇌ L-Aspartate [periplasm]. L-aspartate transport via diffusion (extracellular to periplasm), no gene assigned.
- Butanesulfonate [extracellular space] ⇌ Butanesulfonate [periplasm]. Butanesulfonate transport via diffusion (extracellular to periplasm), no gene assigned.
- Cadmium [extracellular space] ⇌ Cadmium [periplasm]. Cadmium (Cd+2) transport via diffusion (extracellular to periplasm), no gene assigned.
- Cys-Gly [extracellular space] ⇌ Cys-Gly [periplasm]. L-Cysteinylglycine transport via diffusion (extracellular to periplasm), no gene assigned.
- Choline [extracellular space] ⇌ Choline [periplasm]. Choline transport via diffusion (extracellular to periplasm), no gene assigned.
- Cellobiose [extracellular space] ⇌ Cellobiose [periplasm]. Cellobiose transport transport via diffusion extracellular to periplasm, encoded by WP_014983719.1 or WP_041562664.1.
- Cellobiose [periplasm] → Cellobiose [cytosol]. Cellobiose transport via permease, no gene assigned.
- CMP [extracellular space] ⇌ CMP [periplasm]. CMP transport via diffusion (extracellular to periplasm), no gene assigned.
- L-Carnitine [extracellular space] ⇌ L-Carnitine [periplasm]. L-carnitine transport via diffusion (extracellular to periplasm), no gene assigned.
- D-Alanine [extracellular space] ⇌ D-Alanine [periplasm]. D-Alanine transport via diffusion (extracellular to periplasm), no gene assigned.
- DAMP [extracellular space] ⇌ DAMP [periplasm]. DAMP transport via diffusion (extracellular to periplasm), no gene assigned.
- D Arabinose [extracellular space] ⇌ D Arabinose [periplasm]. D-arabinose transport via diffusion (extracellular to periplasm), encoded by WP_014983719.1 or WP_041562664.1.
- Decanoate (n-C10:0) [extracellular space] ⇌ Decanoate (n-C10:0) [periplasm]. Decanoate transport via diffusion (extracellular to periplasm), no gene assigned.
- DCMP [extracellular space] ⇌ DCMP [periplasm]. DCMP transport via diffusion (extracellular to periplasm), no gene assigned.
- DGMP [extracellular space] ⇌ DGMP [periplasm]. DGMP transport via diffusion (extracellular to periplasm), no gene assigned.
- Deoxyguanosine [extracellular space] ⇌ Deoxyguanosine [periplasm]. Deoxyguanosine transport via diffusion (extracellular to periplasm), no gene assigned.
- D-Lactate [extracellular space] ⇌ D-Lactate [periplasm]. D-lactate transport via diffusion (extracellular to periplasm), no gene assigned.
- DTMP [extracellular space] ⇌ DTMP [periplasm]. DTMP transport via diffusion (extracellular to periplasm), no gene assigned.
- Ethanesulfonate [extracellular space] ⇌ Ethanesulfonate [periplasm]. Ethanesulfonate transport via diffusion (extracellular to periplasm), no gene assigned.
- Fe2+ [extracellular space] ⇌ Fe2+ [periplasm]. Iron (II) transport via diffusion (extracellular to periplasm), no gene assigned.
- Formamide [extracellular space] ⇌ Formamide [periplasm]. Formamide transport via diffusion extracellular to periplasm, encoded by WP_014983719.1.
- Fumarate [extracellular space] ⇌ Fumarate [periplasm]. Fumarate transport via diffusion (extracellular to periplasm), no gene assigned.
- D-Glucose [extracellular space] ⇌ D-Glucose [periplasm]. Glucose transport via diffusion (extracellular to periplasm), no gene assigned.
- Glycine betaine [extracellular space] ⇌ Glycine betaine [periplasm]. Glycine betaine transport via diffusion (extracellular to periplasm), no gene assigned.
- GMP [extracellular space] ⇌ GMP [periplasm]. GMP transport via diffusion (extracellular to periplasm), no gene assigned.
- Guanosine [extracellular space] ⇌ Guanosine [periplasm]. Guanosine transport via diffusion (extracellular to periplasm), no gene assigned.
- H2O [extracellular space] ⇌ H2O [periplasm]. H2O transport via diffusion (extracellular to periplasm), spontaneous (no gene).
- L-Histidine [extracellular space] ⇌ L-Histidine [periplasm]. L-histidine transport via diffusion (extracellular to periplasm), no gene assigned.
- IMP [extracellular space] ⇌ IMP [periplasm]. IMP transport via diffusion (extracellular to periplasm), no gene assigned.
- Myo-Inositol [extracellular space] ⇌ Myo-Inositol [periplasm]. Inositol transport via diffusion (extracellular to periplasm), no gene assigned.
- Isethionic acid [extracellular space] ⇌ Isethionic acid [periplasm]. Isethionate transport via diffusion (extracellular to periplasm), no gene assigned.
- D-Malate [extracellular space] ⇌ D-Malate [periplasm]. D-Malate transport via diffusion (extracellular to periplasm), no gene assigned.
- L-Malate [extracellular space] ⇌ L-Malate [periplasm]. Malate transport via diffusion (extracellular to periplasm), no gene assigned.
- Magnesium [extracellular space] ⇌ Magnesium [periplasm]. Magnesium (Mg+2) transport via diffusion (extracellular to periplasm), no gene assigned.
- Ammonium [extracellular space] ⇌ Ammonium [periplasm]. Ammonia transport via diffusion (extracellular to periplasm), spontaneous (no gene).
- Oxaloacetate [extracellular space] ⇌ Oxaloacetate [periplasm]. Oxaloacetate transport via diffusion extracellular to periplasm (EC 5.3.2.2), encoded by WP_014983719.1.
- Octanoate (n-C8:0) [extracellular space] ⇌ Octanoate (n-C8:0) [periplasm]. Octanoate transport via diffusion (extracellular to periplasm), no gene assigned.
- Phosphate [extracellular space] ⇌ Phosphate [periplasm]. Phosphate transport via diffusion (extracellular to periplasm), no gene assigned.
- Phosphonate [extracellular space] ⇌ Phosphonate [periplasm]. Phosphonate transport via diffusion (extracellular to periplasm), no gene assigned.
- L-Prolinylglycine [extracellular space] ⇌ L-Prolinylglycine [periplasm]. L-Prolinylglycine transport via diffusion (extracellular to periplasm), no gene assigned.
- Putrescine [extracellular space] ⇌ Putrescine [periplasm]. Putrescine transport via diffusion (extracellular to periplasm), no gene assigned.
- D-Ribose [extracellular space] ⇌ D-Ribose [periplasm]. Ribose transport via diffusion (extracellular to periplasm), no gene assigned.
- Salicin [extracellular space] ⇌ Salicin [periplasm]. Salicin transport transport via diffusion extracellular to periplasm, encoded by WP_014983719.1 or WP_041562664.1.
- Shikimate [extracellular space] ⇌ Shikimate [periplasm]. Shikimate transport via diffusion (extracellular to periplasm), no gene assigned.
- Succinate [extracellular space] ⇌ Succinate [periplasm]. Succinate transport via diffusion (extracellular to periplasm), no gene assigned.
- Sulfoacetate [extracellular space] ⇌ Sulfoacetate [periplasm]. Sulfoaceate transport via diffusion (extracellular to periplasm), no gene assigned.
- D-tartrate [extracellular space] ⇌ D-tartrate [periplasm]. D-tartrate transport via diffusion (extracellular to periplasm), no gene assigned.
- Thymidine [extracellular space] ⇌ Thymidine [periplasm]. Thymidine transport via diffusion (extracellular to periplasm), no gene assigned.
- L-Threonine [extracellular space] ⇌ L-Threonine [periplasm]. L-threonine transport via diffusion (extracellular to periplasm), no gene assigned.
- UMP [extracellular space] ⇌ UMP [periplasm]. UMP transport via diffusion (extracellular to periplasm), no gene assigned.
- Xanthosine 5'-phosphate [extracellular space] ⇌ Xanthosine 5'-phosphate [periplasm]. XMP transport via diffusion (extracellular to periplasm), no gene assigned.
- Xanthosine [extracellular space] ⇌ Xanthosine [periplasm]. Xanthosine transport via diffusion (extracellular to periplasm), no gene assigned.

Subsystem: Transport, Outer Membrane Porin